superpathway of pyrimidine deoxyribonucleotides de novo biosynthesis (E. coli)

Organism: Setaria italica
Source: SetariaCyc table of 20230103 (computationally predicted pathway/genome database)

Reactions in order:
[pyrimidine deoxyribonucleotides de novo biosynthesis II]
1. formate + CTP + H+ => dCTP + CO2 + H2O (EC 1.1.98.6; RXN0-723)
   no enzyme is linked to this step in the database
2. H+ + H2O + dCTP => ammonium + dUTP (EC 3.5.4.13; DCTP-DEAM-RXN)
   no enzyme is linked to this step in the database
3. formate + UTP + H+ => dUTP + CO2 + H2O (EC 1.1.98.6; RXN0-724)
   no enzyme is linked to this step in the database
4. dUTP + H2O => H+ + dUMP + diphosphate (EC 3.6.1.23, 3.6.1.9; DUTP-PYROP-RXN)
   enzyme: dUTP diphosphatase, encoded by Seita.9G145300, Seita.2G266200, Seita.2G003400, Seita.3G363600, Seita.3G363500, Seita.7G042800, Seita.6G222600, Seita.6G237200, Seita.6G222500, Seita.6G222700, Seita.9G233100, Seita.5G139100, Seita.5G349700
   follows step 2
5. a 5,10-methylenetetrahydrofolate + dUMP => dTMP + a 7,8-dihydrofolate (EC 2.1.1.45; THYMIDYLATESYN-RXN)
   enzyme: thymidylate synthase, encoded by Seita.8G121600, Seita.2G410800
6. ATP + dTMP => ADP + dTDP (EC 2.7.4.12, 2.7.4.13, 2.7.4.9; DTMPKI-RXN)
   enzyme: dTMP kinase, encoded by Seita.5G156300, Seita.3G008700, Seita.8G008900, Seita.2G408200
7. ATP + dTDP => ADP + dTTP (EC 2.7.4.6; DTDPKIN-RXN)
   no enzyme is linked to this step in the database
8. CDP + a reduced NrdH glutaredoxin-like protein => dCDP + an oxidized NrdH glutaredoxin-like protein + H2O (EC 1.17.4.1; RIBONUCLEOSIDE-DIP-REDUCTII-RXN)
   no enzyme is linked to this step in the database
   follows step 12
9. UDP + a reduced NrdH glutaredoxin-like protein => dUDP + an oxidized NrdH glutaredoxin-like protein + H2O (EC 1.17.4.1; RXN0-722)
   no enzyme is linked to this step in the database
[pyrimidine deoxyribonucleotides de novo biosynthesis I]
10. UDP + a reduced thioredoxin => dUDP + an oxidized thioredoxin + H2O (EC 1.17.4.1; UDPREDUCT-RXN)
   no enzyme is linked to this step in the database
11. ATP + dUDP => ADP + dUTP (EC 2.7.4.6; DUDPKIN-RXN)
   enzyme: nucleoside-diphosphate kinase, encoded by Seita.2G319600, Seita.3G340300, Seita.3G119100, Seita.4G190900, Seita.1G295400, Seita.1G201100, Seita.9G319200
12. H2O + CTP => H+ + phosphate + CDP (EC 3.6.1.15; RXN-12195)
   enzyme: nucleoside-triphosphate phosphatase, encoded by Seita.2G435900, Seita.8G079000, Seita.8G078900, Seita.3G213200, Seita.3G165700, Seita.7G306300, Seita.6G159600, Seita.9G417100, Seita.9G553400
13. CDP + a reduced thioredoxin => dCDP + an oxidized thioredoxin + H2O (EC 1.17.4.1; CDPREDUCT-RXN)
   enzyme: ribonucleoside-diphosphate reductase, encoded by Seita.4G114600, Seita.4G058800, Seita.7G153200, Seita.1G356500, Seita.9G331900, Seita.5G216600
14. ATP + dCDP => ADP + dCTP (EC 2.7.4.6; DCDPKIN-RXN)
   enzyme: nucleoside-diphosphate kinase, encoded by Seita.2G319600, Seita.3G340300, Seita.3G119100, Seita.4G190900, Seita.1G295400, Seita.1G201100, Seita.9G319200

Genes (41): Seita.9G145300, Seita.2G266200, Seita.2G003400, Seita.3G363600, Seita.3G363500, Seita.7G042800, Seita.6G222600, Seita.6G237200, Seita.6G222500, Seita.6G222700, Seita.9G233100, Seita.5G139100, Seita.5G349700, Seita.8G121600, Seita.2G410800, Seita.5G156300, Seita.3G008700, Seita.8G008900, Seita.2G408200, Seita.2G319600, Seita.3G340300, Seita.3G119100, Seita.4G190900, Seita.1G295400, Seita.1G201100, Seita.9G319200, Seita.2G435900, Seita.8G079000, Seita.8G078900, Seita.3G213200, Seita.3G165700, Seita.7G306300, Seita.6G159600, Seita.9G417100, Seita.9G553400, Seita.4G114600, Seita.4G058800, Seita.7G153200, Seita.1G356500, Seita.9G331900, Seita.5G216600

Identifier: PWY0-166
Pathway class: Pyrimidine Deoxyribonucleotide De Novo Biosynthesis
Sub-pathways: pyrimidine deoxyribonucleotides de novo biosynthesis II; pyrimidine deoxyribonucleotides de novo biosynthesis I
Evidence in the reference record: experimental

Summary (from the reference record of this pathway):
General background: The de novo biosynthesis of pyrimidine deoxyribonucleotides concerns the conversion and interconversion of the pyrimidine ribonucleotides, i.e. UDP and CDP (compare pyrimidine ribonucleotides interconversion) to their various deoxy derivatives. Pyrimidine deoxyribonucleotides are building stones of the DNA and are involved in many other cellular processes considered of vital importance for plant growth and development [PMID 16669783] [PMID 14977572]. About the pathway: Many of the enzymes involved in this pathway have not yet been characterized in Arabidopsis thaliana or in other plants in general. Insofar the pathway as a whole is not fully supported by the scientific literature. Some of the enzymes such as nucleoside-diphosphate kinases (NDK's) contributing to the depicted pathway may overlap functionally with other similar pathways. The AtNDK-2 participating in the modification of pyrimidine and purine nucleotides [PMID 12506203] [PMID 15465053] has been identified and characterized in Arabidopsis thaliana, however, the full biochemical scope in terms of suitable substrates and involvement in other biosyntheses still awaits further research. It has already been shown that NDK's influence phytochrome mediated growth and developmental processes [PMID 15561724], interact with mitogen-activated protein kinases (MAPKs) to mitigate environmental stress caused by reactive oxygen species (ROS) [PMID 12506203] and are involved in auxin-regulated processes [PMID 15927941]. The bi-functional dihydrofolat reductase (DHFR)/thymidylate synthase (TS) involved in the interconversion of dUMP and dTMP pyrimidines has been identified in Arabidopsis however its biochemically characterization remains to be carried out [PMID 8374616]. One of the enzymes committed to catalyze the first steps in this pathway, the interconversion of pyrimidines such as UDP and CDP to their deoxygenated form, i.e. ribonucleotide reductase (RNR - EC 1.17.4.1) has been found to form a heterodimer consisting of two R1 (large subunit) and two R2 (small subunit) components. The large subunit of RNR is encoded by a single gene in Arabidopsis [PMID 7821432] whereas the small subunit of RNR is encoded by a small gene family of three genes [PMID 16399800]. Both subunits have been isolated and characterized [PMID 17346262] and their molecular function to express ribonucleotide reductase activity demonstrated as a protein complex [PMID 10542051].
